EMBL GEMs Streptomyces griseoaurantiacus M045: Methylglyoxal Metabolism
Organism: Streptomyces griseoaurantiacus M045
5 reactions and 8 genes.
The model file names no subsystems; reactions are grouped by the subsystem or pathway that their identifiers have in BiGG, VMH, KEGG or MetaCyc, so a group may be only a fragment of its pathway.

- H+ + D-Lactaldehyde + NADH <-> (R)-Propane-1,2-diol + NAD+ in the cytosol. Lacaldehyde reductase (R-propane-1,2-diol forming) (EC 1.1.1.77), encoded by WP_006137139.1.
- Dihydroxyacetone phosphate -> Methylglyoxal + Phosphate in the cytosol. Methylglyoxal synthase (EC 4.2.3.3), encoded by OHB09_RS02185 [WP_006140492_1] (can also be spontaneous).
- H+ + Methylglyoxal + NADPH -> Acetol + NADP+ in the cytosol. Aldose reductase (methylglyoxal) (EC 1.1.1.-), encoded by mgrA [WP_006140309_1] or OHB09_RS27325 [WP_006142910_1].
- Reduced glutathione + Methylglyoxal -> (R)-S-Lactoylglutathione in the cytosol. Lactoylglutathione lyase (EC 4.4.1.5), encoded by OHB09_RS03420 [WP_006144504_1].
- H2O + (R)-S-Lactoylglutathione -> Reduced glutathione + H+ + D-Lactate in the cytosol. Hydroxyacylglutathione hydrolase (EC 3.1.2.6), encoded by WP_006138220.1 or WP_006139208.1 or WP_006141608.1.

Genes: mgrA, OHB09_RS27325, WP_006138220.1, WP_006139208.1, WP_006141608.1, WP_006137139.1, OHB09_RS03420, OHB09_RS02185